captopril pharmacodynamics pathway
Sus scrofa, Rat Genome Database Pathway Ontology annotations

The pathway of captopril-target interaction and of the biochemical or physiological responses to drug. The drug is an ACE inhibitor used for the treatment of hypertension and also for other cardiovascular and kidney diseases. Genetic variations can cause differences in the response of the organism to the drug.

Identifier: PW:0002127
Parent terms: is a ACE inhibitor pharmacodynamics pathway; is a captopril drug pathway
Evidence codes: ISO sequence orthology

Genes annotated directly: ISO from SMPDB (4):
ACE, AGT, AGTR1, REN
